Organism: Candidatus Thiodiazotropha endoloripes. Proteins placed by automatic annotation (unreviewed entries).

Member: 3-deoxy-8-phosphooctulonate synthase (EC 2.5.1.55). Genes: kdsA (A3196_09230, A0A1E2UQ75)
  D-arabinose 5-phosphate + phosphoenolpyruvate + H2O = 3-deoxy-alpha-D-manno-2-octulosonate-8-phosphate + phosphate [RHEA:14053]
Member: Kdo2-lipid IVA acyltransferase (EC 2.3.1.241). Genes: lpxL (A3196_05465, A0A1E2UNI9)
  an alpha-Kdo-(2->4)-alpha-Kdo-(2->6)-lipid IVA + a fatty acyl-[ACP] = an alpha-Kdo-(2->4)-alpha-Kdo-(2->6)-(acyl)-lipid IVA + holo-[ACP] [RHEA:69396]

Pathway: lipopolysaccharide biosynthesis (bacterial outer membrane biogenesis) in Candidatus Thiodiazotropha endoloripes.
